Organism: Triticum turgidum
Source: MapMan bin assignment (PLAZA 5.0)

Genes assigned to this bin (2):
- TRITD2Av1G132060
- TRITD2Bv1G118520

MapMan bin: RNA processing > mRNA silencing > miRNA/siRNA methyltransferase (HEN1)
Identifier: 16.9.3
Parent bin: RNA processing > mRNA silencing
